Organism: Pyrus bretschneideri
Source: PlantRegMap
Method: promoter motif matches that lie in conserved elements or pass the FunTFBS conservation filter

Targets with a functional binding site (FunTFBS) (12):
Pbr000547.1, Pbr002919.1, Pbr005479.1, Pbr011766.1, Pbr013870.1, Pbr017661.1, Pbr021045.1, Pbr022719.1, Pbr025526.1, Pbr037318.1, Pbr041737.2, Pbr042387.1

Targets with a motif in a conserved element (121):
Pbr000204.1, Pbr000492.1, Pbr000544.1, Pbr001442.1, Pbr003070.1, Pbr003454.1, Pbr003580.1, Pbr003603.2, Pbr004083.1, Pbr004380.1, Pbr004809.1, Pbr004876.1, Pbr005797.1, Pbr006147.1, Pbr007779.1, Pbr008358.1, Pbr008363.1, Pbr008748.1, Pbr009089.1, Pbr009495.1, Pbr010256.1, Pbr010273.1, Pbr010333.1, Pbr011055.1, Pbr011524.1,
Pbr011754.1, Pbr011974.1, Pbr011996.2, Pbr012186.1, Pbr012209.1, Pbr012750.1, Pbr013089.1, Pbr014257.1, Pbr014470.1, Pbr014474.1, Pbr015045.1, Pbr015675.1, Pbr015763.1, Pbr015914.1, Pbr015939.1, Pbr016084.1, Pbr016486.1, Pbr017121.2, Pbr017607.1, Pbr019345.1, Pbr019846.1, Pbr020238.1, Pbr020585.1, Pbr020593.1, Pbr020682.1,
Pbr021059.1, Pbr021527.1, Pbr021914.1, Pbr022410.1, Pbr022575.1, Pbr022671.1, Pbr023836.1, Pbr024155.1, Pbr024214.1, Pbr024493.1, Pbr024659.1, Pbr024734.1, Pbr025633.1, Pbr025832.1, Pbr027110.1, Pbr027611.1, Pbr027775.1, Pbr027966.1, Pbr027985.1, Pbr028074.1, Pbr028137.1, Pbr028770.1, Pbr028807.1, Pbr028815.1, Pbr029084.1,
Pbr029510.1, Pbr029755.1, Pbr030045.1, Pbr030338.1, Pbr030479.1, Pbr031691.1, Pbr032245.1, Pbr032597.1, Pbr032702.1, Pbr033630.1, Pbr033661.1, Pbr034201.1, Pbr034762.1, Pbr035122.1, Pbr035261.1, Pbr035493.1, Pbr036771.1, Pbr036878.1, Pbr037052.1, Pbr037072.1, Pbr037112.1, Pbr037237.1, Pbr037421.1, Pbr037616.1, Pbr037755.1,
Pbr037988.1, Pbr038107.1, Pbr038973.1, Pbr039196.1, Pbr039548.1, Pbr039645.1, Pbr039954.1, Pbr040203.1, Pbr040657.1, Pbr040749.1, Pbr040758.1, Pbr041056.1, Pbr041090.1, Pbr041129.1, Pbr041232.1, Pbr041663.1, Pbr041686.1, Pbr042159.1, Pbr042160.2, Pbr042271.1, Pbr042915.1

Regulon: Pbr011441.1 targets
